Organism: Brassica rapa ssp. Pekinensis
Source: ChinesecabbageCyc enzyme list, placed on PMN pathways by enzyme name (computationally predicted pathway/genome database)

Reaction steps:
1. D-glucopyranose 6-phosphate <=> α-D-glucopyranose 1-phosphate (EC 5.4.2.2)
   enzyme: phosphoglucomutase, encoded by BRAA09G041680.3.5C, BRAA10G010630.3.5C, BRAA07G036670.3.5C, BRAA02G007230.3.5C, BRAA08G027150.3.5C
2. dTTP + α-D-glucopyranose 1-phosphate + H+ => dTDP-α-D-glucose + diphosphate (EC 2.7.7.24)
   no enzyme is linked to this step in the database
3. dTDP-α-D-glucose => H2O + dTDP-4-dehydro-6-deoxy-α-D-glucopyranose (EC 4.2.1.46)
   no enzyme is linked to this step in the database
4. dTDP-4-dehydro-6-deoxy-α-D-glucopyranose => dTDP-4-dehydro-β-L-rhamnose (EC 5.1.3.13)
   enzyme: dTDP-4-dehydrorhamnose 3,5-epimerase, encoded by BRAA09G015940.3.5C, BRAA06G009180.3.5C
5. dTDP-4-dehydro-β-L-rhamnose + NADPH + H+ => dTDP-β-L-rhamnose + NADP+ (EC 1.1.1.133)
   no enzyme is linked to this step in the database

Genes (7): BRAA09G041680.3.5C, BRAA10G010630.3.5C, BRAA07G036670.3.5C, BRAA02G007230.3.5C, BRAA08G027150.3.5C, BRAA09G015940.3.5C, BRAA06G009180.3.5C

Pathway name: dTDP-L-rhamnose biosynthesis

Identifier: DTDPRHAMSYN-PWY
Pathway class: dTDP-sugar Biosynthesis
Evidence in the reference record: experimental

Summary (from the reference record of this pathway):
β-L-rhamnopyranose is a deoxysugar that functions as a building block of the glycan component of the lipopolysaccharide present in ECA, the enterobacterial common antigen, and of the O-antigens of many bacterial species [PMID 11114506, 14670712]. L-rhamnose is also a component of the plant cell wall pectic polysaccharides rhamnogalacturonan type I and rhamnogalacturonan type II and is present in diverse plant secondary metabolites including anthocyanins, flavonoids and triterpenoids. L-rhamnose has also been observed in archaebacteria. For example, it is the terminal saccharide of the tetrasaccharide attached to the surface (S)-layer glycoprotein Asn-498 of the halophilic archaeon Haloferax volcanii [PMID 22029420, 24194539, 24831810]. Some bacteria such as the actinomycete Saccharopolyspora spinosa also utilize β-L-rhamnopyranose as a component of secondary metabolites (see spinosyn A biosynthesis for an example) [PMID 11544225] [PMID 19126547]. Like most deoxysugars, β-L-rhamnopyranose is synthesized in the activated form of a nucleotide sugar - dTDP-β-L-rhamnose. However, at least in some plants, such as mung bean (Vigna radiata), both dTDP-β-L-rhamnose and UDP-β-L-rhamnose act as sugar donors for the rhamnosylation of flavonoids [PMID 13864832]. Biosynthesis starts with α-D-glucopyranose 1-phosphate, which is activated by dTTP and converted to dTDP-4-dehydro-6-deoxy-α-D-glucopyranose in two steps. The first enzyme of the pathway, RmlA (RfbA) (EC 2.7.7.24), catalyzes the transfer of a thymidylmonophosphate nucleotide to α-D-glucopyranose 1-phosphate [PMID 11053865]. The second enzyme, RmlB (EC 4.2.1.46), catalyzes the oxidation of the C4 hydroxyl group of the sugar, followed by dehydration [PMID 10666612, 11243820]. These two steps are common in the synthesis of many modified sugars used for O-antigen synthesis (see superpathway of dTDP-glucose-derived O-antigen building blocks biosynthesis). dTDP-4-dehydro-6-deoxy-α-D-glucopyranose is then converted to dTDP-4-dehydro-β-L-rhamnose by the action of RmlC (EC 5.1.3.13) [PMID 10089454, 10802738]. In most organisms this enzyme only participates in β-L-rhamnopyranose production, although in some streptomyces species it also participates in synthesis of dTDP-4-O-demethyl-β-L-noviose (see dTDP-4-O-demethyl-β-L-noviose biosynthesis) [PMID 15752721]. The final enzyme of this pathway, EC 1.1.1.133, dTDP-4-dehydrorhamnose reductase, reduces the carbon at the 4th position, resulting in β-L-rhamnopyranose [PMID 10666586]. The pathway is ubiquitous and highly conserved in both Gram-positive and Gram-negative bacteria. It is also found in plants, fungi, and lower eukaryotes [PMID 27009306]. The last two enzymatic activities (epimerase and reductase) are performed in plants by one bifunctional enzyme, NRS/ER [PMID 15020741].
